# Protein biosynthesis > aminoacyl-tRNA synthetase activities > phenylalanine-tRNA ligase heterodimer

Organism: Lupinus albus
Source: MapMan bin assignment (PLAZA 5.0)

Protein biosynthesis > aminoacyl-tRNA synthetase activities > phenylalanine-tRNA ligase heterodimer > subunit alpha (2):
Lalb_Chr01g0002541, Lalb_Chr03g0025681

Protein biosynthesis > aminoacyl-tRNA synthetase activities > phenylalanine-tRNA ligase heterodimer > subunit beta (1):
- Lalb_Chr12g0197451

Identifier: 17.2.16
Parent bin: Protein biosynthesis > aminoacyl-tRNA synthetase activities
Child terms with annotated genes: Protein biosynthesis > aminoacyl-tRNA synthetase activities > phenylalanine-tRNA ligase heterodimer > subunit alpha (2); Protein biosynthesis > aminoacyl-tRNA synthetase activities > phenylalanine-tRNA ligase heterodimer > subunit beta (1)
